Tricarboxylic acid cycle in Geodermatophilus normandii

Class: Carbohydrate metabolism. Proteins placed by automatic annotation (unreviewed entries).

Sub-pathway: (S)-malate from fumarate
Step 1 of 1: fumarate hydratase (EC 4.2.1.2). Genes: fumC (JD79_00400, A0A317QD63)
  (S)-malate = fumarate + H2O [RHEA:12460]

Sub-pathway: oxaloacetate from (S)-malate (quinone route)
Step 1 of 1: malate dehydrogenase (quinone) (EC 1.1.5.4). Genes: mqo (JD79_03865, A0A317QPM7)
  (S)-malate + a quinone = a quinol + oxaloacetate [RHEA:46012]

Sub-pathway: isocitrate from oxaloacetate
Step 1 of 2: citrate synthase (unknown stereospecificity) (EC 2.3.3.16); citrate (Si)-synthase (EC 2.3.3.1). Genes: JD79_00401 (A0A317QE61)
  oxaloacetate + acetyl-CoA + H2O = citrate + CoA + H(+) [RHEA:16845]
Step 2 of 2: aconitate hydratase (EC 4.2.1.3). Genes: JD79_02957 (A0A317QM71)
  citrate = D-threo-isocitrate [RHEA:10336]

Sub-pathway: succinyl-CoA from 2-oxoglutarate (dehydrogenase route)
Step 1 of 1: dihydrolipoyllysine-residue succinyltransferase (EC 2.3.1.61); oxoglutarate dehydrogenase (succinyl-transferring) (EC 1.2.4.2). Genes: JD79_02242 (A0A317QJX9)
  N(6)-[(R)-dihydrolipoyl]-L-lysyl-[protein] + succinyl-CoA = N(6)-[(R)-S(8)-succinyldihydrolipoyl]-L-lysyl-[protein] + CoA [RHEA:15213]
  N(6)-[(R)-lipoyl]-L-lysyl-[protein] + 2-oxoglutarate + H(+) = N(6)-[(R)-S(8)-succinyldihydrolipoyl]-L-lysyl-[protein] + CO2 [RHEA:12188]

Sub-pathway: succinate from succinyl-CoA (ligase route)
Step 1 of 1: succinate--CoA ligase (ADP-forming) (EC 6.2.1.5); succinate--CoA ligase (GDP-forming) (EC 6.2.1.4). Genes: sucC (JD79_02012, A0A317QIF6), sucD (JD79_02013, A0A317QMJ0)
  succinate + ATP + CoA = succinyl-CoA + ADP + phosphate [RHEA:17661]
  GTP + succinate + CoA = succinyl-CoA + GDP + phosphate [RHEA:22120]

Not placed at a step:
Other members. Genes: JD79_00614 (A0A317QDP9)
